L-methionine biosynthesis via de novo pathway in Thermococcus celericrescens

Class: Amino-acid biosynthesis. Proteins placed by automatic annotation (unreviewed entries).

Other members. Genes: APY94_12645 (A0A117ISX1)
